Mismatch repair - Nocardia wallacei
KEGG pathway nwl03430
Organism: Nocardia wallacei (Prokaryotes > Bacteria > Actinomycetota > Nocardia)
Derived from the reference map by orthology, which does not show that the pathway is active here.
Class: Genetic Information Processing > Replication and repair

## Genes
* NWFMUON74_26010: DNA mismatch repair protein MutS [K03555]
* NWFMUON74_26000: DNA mismatch repair protein MutS [K07456]
* NWFMUON74_14650: hypothetical protein [K03657; EC 5.6.2.4]
* NWFMUON74_14700: DNA helicase [K03657; EC 5.6.2.4]
* NWFMUON74_63680: DNA helicase [K03657; EC 5.6.2.4]
* xseA (NWFMUON74_11450): exodeoxyribonuclease 7 large subunit [K03601; EC 3.1.11.6]
* xseB (NWFMUON74_11440): exodeoxyribonuclease 7 small subunit [K03602; EC 3.1.11.6]
* NWFMUON74_55350: single-stranded DNA-binding protein [K03111]
* ssb (NWFMUON74_70330): single-stranded DNA-binding protein [K03111]
* NWFMUON74_72270: hypothetical protein [K03111]
* NWFMUON74_29140: DNA-directed DNA polymerase [K02337; EC 2.7.7.7]
* NWFMUON74_47560: DNA-directed DNA polymerase [K02337; EC 2.7.7.7]
* dnaN (NWFMUON74_00010): DNA polymerase III subunit beta [K02338; EC 2.7.7.7]
* NWFMUON74_02690: hypothetical protein [K02343; EC 2.7.7.7]
* NWFMUON74_53740: hypothetical protein [K02340; EC 2.7.7.7]
* NWFMUON74_03820: DNA polymerase [K02341; EC 2.7.7.7]
* NWFMUON74_48620: hypothetical protein [K02342; EC 2.7.7.7]
* ligA_1 (NWFMUON74_19780): DNA ligase A [K01972; EC 6.5.1.2]
* ligA_2 (NWFMUON74_30130): DNA ligase [K01972; EC 6.5.1.2]
